Organism: Lactuca sativa
Source: MapMan bin assignment (PLAZA 5.0)

Genes assigned to this bin (1):
- Lsat_1_v5_gn_5_191521

MapMan bin: Protein biosynthesis > ribosome biogenesis > small ribosomal subunit (SSU) > SSU processome > pre-40S ribosomal subunit nuclear assembly > assembly factor (UTP14)
Identifier: 17.1.3.2.1.11
Parent bin: Protein biosynthesis > ribosome biogenesis > small ribosomal subunit (SSU) > SSU processome > pre-40S ribosomal subunit nuclear assembly
